L-glutamate biosynthesis via GLT pathway in Armillaria gallica

Class: Amino-acid biosynthesis. Proteins placed by automatic annotation (unreviewed entries).

Sub-pathway: L-glutamate from 2-oxoglutarate and L-glutamine (NAD(+) route)
Step 1 of 1: glutamate synthase (NADH) (EC 1.4.1.14). Genes: ARMGADRAFT_974737 (A0A2H3D5W8)
  2 L-glutamate + NAD(+) = L-glutamine + 2-oxoglutarate + NADH + H(+) [RHEA:13753]
